One subsystem of EMBL GEMs Salinicoccus carnicancri Crm, a genome-scale metabolic model of Salinicoccus carnicancri Crm: 5 reactions and 4 genes.
The model file names no subsystems; reactions are grouped by the subsystem or pathway that their identifiers have in BiGG, VMH, KEGG or MetaCyc, so a group may be only a fragment of its pathway.

- NAD+ + R Acetoin → H+ + NADH + Diacetyl in the cytosol. Acetoin dehydrogenase (EC 1.1.1.303), encoded by WP_017549315.1.
- NADP+ + R Acetoin → H+ + NADPH + Diacetyl in the cytosol. Acetoin dehydrogenase, encoded by WP_017549315.1.
- ATP + Butyrate (n-C4:0) → ADP + Butanoyl phosphate in the cytosol. Butyrate kinase (EC 2.7.2.7), encoded by WP_017548894.1.
- Butanoyl-CoA + Phosphate ⇌ CoA + Butanoyl phosphate in the cytosol. Phosphate butyryltransferase (EC 2.3.1.19), encoded by WP_017548892.1.
- CO2 + H2O ⇌ H+ + Bicarbonate in the cytosol. HCO3 equilibration reaction (EC 4.2.1.1), encoded by WP_017549285.1 (can also be spontaneous).

Subsystem: Butanoate metabolism